Organism: Onchocerca ochengi. Proteins placed by automatic annotation (unreviewed entries).

Member: ribonucleoside-diphosphate reductase (EC 1.17.4.1). Genes: NOO_LOCUS469 (A0A182DXT4)
  a 2'-deoxyribonucleoside 5'-diphosphate + [thioredoxin]-disulfide + H2O = a ribonucleoside 5'-diphosphate + [thioredoxin]-dithiol [RHEA:23252]

Pathway: DNA replication (genetic information processing) in Onchocerca ochengi.
